Organism: Actinidia chinensis
Source: MapMan bin assignment (PLAZA 5.0)

Genes assigned to this bin (2):
- Actinidia06005
- Actinidia19120

MapMan bin: Carbohydrate metabolism > oligosaccharide metabolism > raffinose synthase
Identifier: 3.4.2
Parent bin: Carbohydrate metabolism > oligosaccharide metabolism
